L-serine biosynthesis in Stecheria intestinalis

Class: Amino-acid biosynthesis. Proteins placed by automatic annotation (unreviewed entries).

Sub-pathway: L-serine from 3-phospho-D-glycerate
Step 1 of 3: phosphoglycerate dehydrogenase (EC 1.1.1.95); 2-oxoglutarate reductase (EC 1.1.1.399). Genes: FYJ51_02450 (A0A7X2NQW4)
  (2R)-3-phosphoglycerate + NAD(+) = 3-phosphooxypyruvate + NADH + H(+) [RHEA:12641]
  (R)-2-hydroxyglutarate + NAD(+) = 2-oxoglutarate + NADH + H(+) [RHEA:49612]
Step 2 of 3: phosphoserine transaminase (EC 2.6.1.52). Genes: serC (FYJ51_02445, A0A7X2NQL1)
  O-phospho-L-serine + 2-oxoglutarate = 3-phosphooxypyruvate + L-glutamate [RHEA:14329]
  4-(phosphooxy)-L-threonine + 2-oxoglutarate = (R)-3-hydroxy-2-oxo-4-phosphooxybutanoate + L-glutamate [RHEA:16573]
